Pathway: Biotin metabolism - Haloplanus rallus
KEGG pathway hra00780
Organism: Haloplanus rallus (Prokaryotes > Archaea > Methanobacteriota > Haloplanus)
Projected from a reference pathway through KEGG orthologs, so not all of it need apply to this organism.
Class: Metabolism > Metabolism of cofactors and vitamins

Biotin (vitamin H or vitamin B7) is the essential cofactor of biotin-dependent carboxylases, such as pyruvate carboxylase and acetyl-CoA carboxylase. Mammals cannot synthesize biotin, while in bacteria, fungi, and plants it is synthesized from pimelate thioester through different pathways. In E. coli and many organisms, pimelate thioester is derived from malonyl-ACP. The pathway starts with the methylation to malonyl-ACP methyl ester, followed by the fatty acid chain elongation cycle to form pimeloyl-ACP methyl ester, which is then demethylated to form pimeloyl-ACP. Pimeloyl-ACP is converted to biotin through the final four steps in the biotin bicyclic ring assembly, which are conserved among biotin-producing organisms. In B. subtilis, biotin is derived from pimeloyl-ACP formed by oxidative cleavage of long-chain acyl-ACPs. Some bacteria synthesize biotin from pimeloyl-CoA derived from pimelate. Biotin is covalently attached to biotin-dependent carboxylase by biotin protein ligase, also known as holocarboxylase synthase in mammals, to form an active holocarboxylase. After degradation of the biotinylated carboxylase into biocytin, it is further degraded by biotinidase to release free biotin, which is recycled in holocarboxylase synthesis. Biotin is catabolized by beta-oxidation of the valeric acid side chain or oxidation of sulfur in the heterocyclic ring.

Reactions
  3-Ketoglutaryl-[acp] methyl ester => 3-Hydroxyglutaryl-[acp] methyl ester. 3-Ketoglutaryl-[acp] methyl ester + NADPH + H+ <=> 3-Hydroxyglutaryl-[acp] methyl ester + NADP+ (R10116, EC 1.1.1.100). Catalysed by 3-oxoacyl-[acyl-carrier protein] reductase: EI982_14405, EI982_16335, fabG (EI982_17485).
  3-Ketopimeloyl-[acp] methyl ester => 3-Hydroxypimeloyl-[acp] methyl ester. 3-Ketopimeloyl-[acp] methyl ester + NADPH + H+ <=> 3-Hydroxypimeloyl-[acp] methyl ester + NADP+ (R10120, EC 1.1.1.100). Catalysed by 3-oxoacyl-[acyl-carrier protein] reductase: EI982_14405, EI982_16335, fabG.
  Biotin => Biotinyl-5'-AMP. ATP + Biotin <=> Diphosphate + Biotinyl-5'-AMP (R01074, EC 6.3.4.15). Catalysed by BirA family transcriptional regulator, biotin operon repressor / biotin---[acetyl-CoA-carboxylase] ligase: EI982_17395.
  Biotinyl-5'-AMP => Holo-[carboxylase]. Biotinyl-5'-AMP + Apo-[carboxylase] <=> AMP + Holo-[carboxylase] (R05145, EC 6.3.4.15). Catalysed by BirA family transcriptional regulator, biotin operon repressor / biotin---[acetyl-CoA-carboxylase] ligase: EI982_17395.
